Complex: Predicted complex ANKRD10-DPP9
Organism: Homo sapiens
Complex Portal accession: CPX-21216

Components:
1. DPP9 (Dipeptidyl peptidase 9, UniProt Q86TI2)
2. ANKRD10 (Ankyrin repeat domain-containing protein 10, UniProt Q9NXR5)

hu.MAP: huMAP3_03277.1
Evidence: machine learning method evidence used in automatic assertion (ECO:0008004)